Organism: Marchantia polymorpha
Source: MpolymorphaCyc enzyme list, placed on PMN pathways by enzyme name (computationally predicted pathway/genome database)

Steps:
1. acetyl-CoA + spermine => N1-acetylspermine + coenzyme A + H+ (EC 2.3.1.57)
   no enzyme is linked to this step in the database
2. N1-acetylspermine + dioxygen + H2O => spermidine + 3-acetamidopropanal + hydrogen peroxide (EC 1.5.3.13)
   enzyme: N1-acetylspermine oxidase, encoded by Mapoly0137s0029, Mapoly0099s0017, Mapoly0006s0189
3. spermine + dioxygen + H2O => spermidine + 3-aminopropanal + hydrogen peroxide (EC 1.5.3.17, 1.5.3.16)
   enzyme: spermine oxidase, encoded by Mapoly0001s0321, Mapoly0027s0031, Mapoly0103s0017, Mapoly0137s0029, Mapoly0099s0017, Mapoly0083s0091, Mapoly0006s0189, Mapoly0008s0063
4. acetyl-CoA + spermidine => N1-acetylspermidine + H+ + coenzyme A (EC 2.3.1.57)
   enzyme: diamine N-acetyltransferase, encoded by Mapoly0019s0038, Mapoly0089s0028
   follows step 2
5. N1-acetylspermidine + dioxygen + H2O => putrescine + 3-acetamidopropanal + hydrogen peroxide (EC 1.5.3.13, 1.5.3.17)
   enzyme: N1-acetylspermidine oxidase, encoded by Mapoly0001s0321, Mapoly0027s0031, Mapoly0103s0017, Mapoly0083s0091, Mapoly0008s0063

Genes (10): Mapoly0137s0029, Mapoly0099s0017, Mapoly0006s0189, Mapoly0001s0321, Mapoly0027s0031, Mapoly0103s0017, Mapoly0083s0091, Mapoly0008s0063, Mapoly0019s0038, Mapoly0089s0028

Pathway name: spermine and spermidine degradation I

Identifier: PWY-6117
Synonyms: polyamine degradation I
Pathway class: Spermine and Spermidine Degradation
Expected taxonomic range: Opisthokonta; Apicomplexa
References: PMID 13678416, 16756494, 15221502, 17371265

Summary (from the reference record of this pathway):
General Background Polyamines such as spermine and spermidine are required for normal cellular function through their interaction with cellular macromolecules. They are critical regulators of cell growth, differentiation and death. Their metabolism is complex and many mechanisms regulate their levels to maintain polyamine homeostasis, including transcriptional, translational and post-translational regulation. Polyamine research has been of particular interest in the development of drugs to treat parasitic infections and cancer. Polyamines are found in all forms of life with the exception of the Methanobacteriales and Halobacteriales orders of archaea. In eukaryotic cells, the three polyamines spermine, spermidine and putrescine are biosynthesized from L-arginine (via L-ornithine) and L-methionine (see pathways spermine biosynthesis, spermidine biosynthesis I and putrescine biosynthesis III). Their degradation has been described as a retroconversion (or counter-conversion) of the biosynthetic process. Reviewed in [PMID 13678416] and [PMID 16756494]. Also see putrescine degradation III. About This Pathway In mammalian cells, the main mechanism for spermine and spermidine degradation involves the use of acetyl-CoA to convert them to N1-acetylated derivatives in the cytosol (a rate-limiting, or regulatory step) controlled by the inducible enzyme spermidine/spermine N1-acetyltransferase. This is followed by oxidation of the N1-acetylated derivatives in perosxisomes by a peroxisomal polyamine oxidase that has a preference for acetylated substrates. In addition, a cytosolic spermine oxidase degrades spermine to spermidine. The 3-aminopropanal formed in this reaction is an intermediate in β-alanine biosynthesis (see β-alanine biosynthesis I and β-alanine biosynthesis). The metabolic fate of 3-acetamidopropanal is unclear, although it may be metabolized within peroxisomes by aldehyde and alcohol dehydrogenases and may give rise to β-alanine via EC 3.5.1.21 (reviewed in [PMID 15221502]). Hydrogen peroxide may be degraded by peroxisomal catalase. In addition to their retroconversion to spermidine or putrescine, the N1-acetylated derivatives are also be exported from normal cells into the extracellular environment, as is putrescine. However, they are found in high concentration inside cancer cells, which links altered polyamine metabolism with carcinogenesis. This is an active field of research. The direct conversion of spermine to spermidine without acetylation, via spermine oxidase, is a more recent discovery and its significance to polyamine metabolism is under investigation. Reviewed in [PMID 13678416, 16756494] and [PMID 17371265].
